# Acarbose and validamycin biosynthesis - Draconibacterium orientale
KEGG pathway dori00525
Organism: Draconibacterium orientale (Prokaryotes > Bacteria > Bacteroidota > Draconibacterium)
The steps and any description are KEGG's general ones. This genome's genes are matched to them by orthology.
Class: Metabolism > Biosynthesis of other secondary metabolites

[Reactions]
D-Glucose 1-phosphate => dTDP-glucose. dTTP + D-Glucose 1-phosphate <=> Diphosphate + dTDP-glucose (R02328, EC 2.7.7.24). Catalysed by glucose-1-phosphate thymidylyltransferase: FH5T_16760, FH5T_21540.
dTDP-glucose => dTDP-4-oxo-6-deoxy-D-glucose. dTDP-glucose <=> dTDP-4-oxo-6-deoxy-D-glucose + H2O (R06513, EC 4.2.1.46). Catalysed by dTDP-glucose 4,6-dehydratase: FH5T_10630, FH5T_21535.
